Pyrimidine metabolism - Acetobacterium malicum subsp. dehalogenans
KEGG pathway amaj00240
Organism: Acetobacterium malicum subsp. dehalogenans (Prokaryotes > Bacteria > Clostridia > Acetobacterium)
Projected from a reference pathway through KEGG orthologs, so not all of it need apply to this organism.
Only part of this genome's gene assignments is listed here.
Class: Metabolism > Nucleotide metabolism

## Pyrimidine ribonucleotide biosynthesis, UMP => UDP/UTP,CDP/CTP (module M00052, partly present)
1) UMP <=> UDP. ATP + UMP <=> ADP + UDP (R00158, EC 2.7.4.22). Catalysed by uridylate kinase: pyrH (ACIUZZ_09290).
2) UDP <=> UTP. Reaction R00156.
3) UTP => CTP. ATP + UTP + Ammonia <=> ADP + Orthophosphate + CTP (R00571, EC 6.3.4.2). Catalysed by CTP synthase: ACIUZZ_02775. Alternatively: ATP + UTP + L-Glutamine + H2O <=> ADP + Orthophosphate + CTP + L-Glutamate (R00573, EC 6.3.4.2). Catalysed by CTP synthase: ACIUZZ_02775.
4) CTP <=> CDP. Reaction R00570.

## Further reactions
* L-Glutamine => Carbamoyl phosphate. 2 ATP + L-Glutamine + HCO3- + H2O <=> 2 ADP + Orthophosphate + L-Glutamate + Carbamoyl phosphate (R00575, EC 6.3.5.5). Catalysed by carbamoyl-phosphate synthase large subunit: carB (ACIUZZ_00970); carbamoyl-phosphate synthase small subunit: carA (ACIUZZ_00965).
* Carbamoyl phosphate => N-Carbamoyl-L-aspartate. Carbamoyl phosphate + L-Aspartate <=> Orthophosphate + N-Carbamoyl-L-aspartate (R01397, EC 2.1.3.2). Catalysed by aspartate carbamoyltransferase catalytic subunit: pyrB (ACIUZZ_07775).
* Orotate + 5-Phospho-alpha-D-ribose 1-diphosphate <=> Orotidine 5'-phosphate. Orotidine 5'-phosphate + Diphosphate <=> Orotate + 5-Phospho-alpha-D-ribose 1-diphosphate (R01870, EC 2.4.2.10). Catalysed by orotate phosphoribosyltransferase: pyrE (ACIUZZ_07805).
* Orotidine 5'-phosphate => UMP. Orotidine 5'-phosphate <=> UMP + CO2 (R00965, EC 4.1.1.23). Catalysed by orotidine-5'-phosphate decarboxylase: pyrF (ACIUZZ_07790).
* dUTP => dUMP. dUTP + H2O <=> dUMP + Diphosphate (R02100, EC 3.6.1.23). Catalysed by dUTP diphosphatase: dut (ACIUZZ_09350).
* dUMP => dTMP. 5,10-Methylenetetrahydrofolate + dUMP + NADPH + H+ <=> Tetrahydrofolate + dTMP + NADP+ (R06613, EC 2.1.1.148). Catalysed by thymidylate synthase (FAD): thyX (ACIUZZ_15050).
* Uracil => UMP. UMP + Diphosphate <=> Uracil + 5-Phospho-alpha-D-ribose 1-diphosphate (R00966, EC 2.4.2.9). Catalysed by uracil phosphoribosyltransferase: upp (ACIUZZ_13610).
* UTP => dUTP. UTP + Formate <=> dUTP + CO2 + H2O (R11635, EC 1.1.98.6). Catalysed by ribonucleoside-triphosphate reductase (formate): ACIUZZ_17865.
* CMP <=> CDP. ATP + CMP <=> ADP + CDP (R00512, EC 2.7.4.25). Catalysed by CMP/dCMP kinase: cmk (ACIUZZ_15690).
* dCMP => dUMP. dCMP + H2O <=> dUMP + Ammonia (R01663, EC 3.5.4.12). Catalysed by dCMP deaminase: ACIUZZ_10165.
* dCMP <=> dCDP. ATP + dCMP <=> ADP + dCDP (R01665, EC 2.7.4.25). Catalysed by CMP/dCMP kinase: cmk.
* dCTP => dUTP. dCTP + H2O <=> dUTP + Ammonia (R02325, EC 3.5.4.13). Catalysed by dCTP deaminase: dcd (ACIUZZ_14170).
* CTP => dCTP. CTP + Formate <=> dCTP + CO2 + H2O (R11636, EC 1.1.98.6). Catalysed by ribonucleoside-triphosphate reductase (formate): ACIUZZ_17865.
